Regulon: Seita.7G176700 targets (part 3 of 3)
Species: Setaria italica
Database: PlantRegMap
Method: promoter scan with the factor's binding motif, no further support

Genes with the motif in their promoter, continued:
Seita.6G218300, Seita.6G218400, Seita.6G218700, Seita.6G218900, Seita.6G221700, Seita.6G222300, Seita.6G222600, Seita.6G222700, Seita.6G223300, Seita.6G224500, Seita.6G225000, Seita.6G225500, Seita.6G225900, Seita.6G226000, Seita.6G226100, Seita.6G227000, Seita.6G227600, Seita.6G228100, Seita.6G228300, Seita.6G229700, Seita.6G229800, Seita.6G230200, Seita.6G230500, Seita.6G231100, Seita.6G233800,
Seita.6G234000, Seita.6G234200, Seita.6G234700, Seita.6G235100, Seita.6G235200, Seita.6G236400, Seita.6G236700, Seita.6G236900, Seita.6G237100, Seita.6G238300, Seita.6G238900, Seita.6G241100, Seita.6G241600, Seita.6G242900, Seita.6G246600, Seita.6G246800, Seita.6G247500, Seita.6G249000, Seita.6G249600, Seita.6G250200, Seita.6G250300, Seita.6G250400, Seita.6G250900, Seita.6G253000, Seita.6G254300,
Seita.6G254400, Seita.6G254800, Seita.6G255200, Seita.6G255300, Seita.6G255800, Seita.6G256000, Seita.7G001200, Seita.7G001600, Seita.7G002200, Seita.7G003100, Seita.7G004100, Seita.7G004800, Seita.7G006500, Seita.7G006700, Seita.7G008000, Seita.7G008300, Seita.7G008700, Seita.7G010800, Seita.7G011200, Seita.7G011600, Seita.7G011700, Seita.7G012400, Seita.7G013500, Seita.7G013900, Seita.7G015500,
Seita.7G017200, Seita.7G017500, Seita.7G017600, Seita.7G017700, Seita.7G018800, Seita.7G019300, Seita.7G019700, Seita.7G020600, Seita.7G021700, Seita.7G022300, Seita.7G023000, Seita.7G024600, Seita.7G025400, Seita.7G027900, Seita.7G028600, Seita.7G028900, Seita.7G029000, Seita.7G030800, Seita.7G031000, Seita.7G031600, Seita.7G032700, Seita.7G035500, Seita.7G035700, Seita.7G035800, Seita.7G036400,
Seita.7G037900, Seita.7G038600, Seita.7G038800, Seita.7G038900, Seita.7G039200, Seita.7G039400, Seita.7G039700, Seita.7G039900, Seita.7G040500, Seita.7G040900, Seita.7G042200, Seita.7G043300, Seita.7G043400, Seita.7G045800, Seita.7G047300, Seita.7G047800, Seita.7G048600, Seita.7G049100, Seita.7G049500, Seita.7G051400, Seita.7G051700, Seita.7G052600, Seita.7G053000, Seita.7G053200, Seita.7G053700,
Seita.7G054000, Seita.7G054700, Seita.7G055300, Seita.7G055900, Seita.7G057500, Seita.7G057800, Seita.7G058100, Seita.7G058300, Seita.7G058800, Seita.7G060300, Seita.7G063700, Seita.7G065400, Seita.7G066200, Seita.7G066700, Seita.7G067200, Seita.7G068900, Seita.7G070200, Seita.7G070400, Seita.7G071000, Seita.7G072300, Seita.7G072700, Seita.7G073300, Seita.7G073600, Seita.7G074400, Seita.7G075800,
Seita.7G076300, Seita.7G076500, Seita.7G076900, Seita.7G079000, Seita.7G079600, Seita.7G080100, Seita.7G080900, Seita.7G081000, Seita.7G084400, Seita.7G084600, Seita.7G085700, Seita.7G086800, Seita.7G088400, Seita.7G088800, Seita.7G088900, Seita.7G089400, Seita.7G089600, Seita.7G092300, Seita.7G092400, Seita.7G093300, Seita.7G093800, Seita.7G094100, Seita.7G094200, Seita.7G095000, Seita.7G096100,
Seita.7G096800, Seita.7G099300, Seita.7G100300, Seita.7G102000, Seita.7G102800, Seita.7G103100, Seita.7G103700, Seita.7G104300, Seita.7G104400, Seita.7G104600, Seita.7G104900, Seita.7G105200, Seita.7G106000, Seita.7G106900, Seita.7G107100, Seita.7G107200, Seita.7G107700, Seita.7G108200, Seita.7G111300, Seita.7G111800, Seita.7G112600, Seita.7G113100, Seita.7G114500, Seita.7G114700, Seita.7G115100,
Seita.7G115200, Seita.7G116100, Seita.7G116500, Seita.7G116800, Seita.7G116900, Seita.7G117500, Seita.7G121100, Seita.7G121300, Seita.7G123500, Seita.7G124700, Seita.7G124800, Seita.7G125800, Seita.7G126100, Seita.7G126200, Seita.7G127100, Seita.7G127200, Seita.7G127800, Seita.7G129800, Seita.7G130700, Seita.7G131900, Seita.7G132000, Seita.7G132400, Seita.7G132600, Seita.7G133500, Seita.7G133900,
Seita.7G134100, Seita.7G134600, Seita.7G135400, Seita.7G135800, Seita.7G136800, Seita.7G137000, Seita.7G138200, Seita.7G138500, Seita.7G138700, Seita.7G138900, Seita.7G139900, Seita.7G140500, Seita.7G141600, Seita.7G142700, Seita.7G145600, Seita.7G145700, Seita.7G147100, Seita.7G147900, Seita.7G148000, Seita.7G149500, Seita.7G150200, Seita.7G153100, Seita.7G154400, Seita.7G154500, Seita.7G156900,
Seita.7G157300, Seita.7G157500, Seita.7G157700, Seita.7G160600, Seita.7G160900, Seita.7G161200, Seita.7G161800, Seita.7G162600, Seita.7G163500, Seita.7G163700, Seita.7G164900, Seita.7G165900, Seita.7G166000, Seita.7G167100, Seita.7G167800, Seita.7G168500, Seita.7G169100, Seita.7G171400, Seita.7G172000, Seita.7G172300, Seita.7G172900, Seita.7G173100, Seita.7G173400, Seita.7G174200, Seita.7G176500,
Seita.7G177000, Seita.7G177200, Seita.7G177800, Seita.7G183300, Seita.7G183900, Seita.7G185800, Seita.7G186400, Seita.7G187000, Seita.7G187500, Seita.7G188200, Seita.7G188700, Seita.7G190200, Seita.7G190300, Seita.7G191700, Seita.7G195200, Seita.7G195500, Seita.7G195900, Seita.7G196500, Seita.7G196900, Seita.7G197600, Seita.7G198300, Seita.7G198500, Seita.7G198800, Seita.7G199000, Seita.7G199800,
Seita.7G200600, Seita.7G203000, Seita.7G203400, Seita.7G205000, Seita.7G206300, Seita.7G206400, Seita.7G207000, Seita.7G207300, Seita.7G208300, Seita.7G210700, Seita.7G210900, Seita.7G211600, Seita.7G212100, Seita.7G212800, Seita.7G212900, Seita.7G215500, Seita.7G216400, Seita.7G217000, Seita.7G219100, Seita.7G219200, Seita.7G219400, Seita.7G221400, Seita.7G222300, Seita.7G222900, Seita.7G223000,
Seita.7G223200, Seita.7G223500, Seita.7G223600, Seita.7G223900, Seita.7G224900, Seita.7G225700, Seita.7G226300, Seita.7G226600, Seita.7G227200, Seita.7G227600, Seita.7G228400, Seita.7G229000, Seita.7G229600, Seita.7G230200, Seita.7G231300, Seita.7G232100, Seita.7G232400, Seita.7G232500, Seita.7G235400, Seita.7G235800, Seita.7G238200, Seita.7G238300, Seita.7G238800, Seita.7G239200, Seita.7G239300,
Seita.7G239400, Seita.7G240800, Seita.7G242200, Seita.7G242400, Seita.7G243600, Seita.7G246900, Seita.7G247300, Seita.7G248400, Seita.7G249300, Seita.7G251000, Seita.7G251900, Seita.7G252500, Seita.7G253500, Seita.7G259600, Seita.7G260600, Seita.7G261700, Seita.7G265700, Seita.7G266600, Seita.7G268500, Seita.7G268800, Seita.7G271200, Seita.7G271900, Seita.7G272100, Seita.7G272500, Seita.7G272800,
Seita.7G273100, Seita.7G275000, Seita.7G275100, Seita.7G275200, Seita.7G275300, Seita.7G275400, Seita.7G275800, Seita.7G276800, Seita.7G277600, Seita.7G277800, Seita.7G278400, Seita.7G279600, Seita.7G279700, Seita.7G280600, Seita.7G280900, Seita.7G284100, Seita.7G285000, Seita.7G285300, Seita.7G286200, Seita.7G286500, Seita.7G287100, Seita.7G287300, Seita.7G287400, Seita.7G288600, Seita.7G288800,
Seita.7G289700, Seita.7G290100, Seita.7G290200, Seita.7G290600, Seita.7G291800, Seita.7G293000, Seita.7G293200, Seita.7G293700, Seita.7G294400, Seita.7G296400, Seita.7G297000, Seita.7G297200, Seita.7G299100, Seita.7G299400, Seita.7G301300, Seita.7G302100, Seita.7G302800, Seita.7G304500, Seita.7G305000, Seita.7G305300, Seita.7G307200, Seita.7G310200, Seita.7G310400, Seita.7G310500, Seita.7G311700,
Seita.7G312000, Seita.7G312600, Seita.7G312800, Seita.7G313900, Seita.7G314900, Seita.7G315700, Seita.7G316900, Seita.7G317600, Seita.7G318300, Seita.7G319300, Seita.7G319600, Seita.7G319700, Seita.7G320700, Seita.7G320800, Seita.7G321900, Seita.7G322100, Seita.7G322600, Seita.7G325700, Seita.7G326500, Seita.7G329100, Seita.7G329200, Seita.7G329700, Seita.7G330100, Seita.7G330400, Seita.7G330700,
Seita.7G330800, Seita.7G331200, Seita.7G331300, Seita.7G332200, Seita.7G332600, Seita.7G333000, Seita.7G333400, Seita.7G333600, Seita.7G335500, Seita.7G335800, Seita.8G000700, Seita.8G000800, Seita.8G002000, Seita.8G003500, Seita.8G003700, Seita.8G004100, Seita.8G004800, Seita.8G005600, Seita.8G005800, Seita.8G006800, Seita.8G008800, Seita.8G010900, Seita.8G011500, Seita.8G013900, Seita.8G015900,
Seita.8G017200, Seita.8G018500, Seita.8G018700, Seita.8G020100, Seita.8G020300, Seita.8G021300, Seita.8G021500, Seita.8G021600, Seita.8G023700, Seita.8G024500, Seita.8G025400, Seita.8G026400, Seita.8G026900, Seita.8G027600, Seita.8G027800, Seita.8G028300, Seita.8G030600, Seita.8G035300, Seita.8G035700, Seita.8G037000, Seita.8G037800, Seita.8G038400, Seita.8G040000, Seita.8G040300, Seita.8G042500,
Seita.8G044700, Seita.8G045200, Seita.8G045400, Seita.8G045600, Seita.8G046200, Seita.8G046300, Seita.8G048900, Seita.8G051600, Seita.8G052000, Seita.8G052600, Seita.8G053000, Seita.8G053100, Seita.8G053200, Seita.8G053300, Seita.8G053700, Seita.8G053900, Seita.8G054200, Seita.8G055700, Seita.8G055900, Seita.8G056000, Seita.8G056400, Seita.8G057200, Seita.8G057500, Seita.8G057700, Seita.8G058100,
Seita.8G059300, Seita.8G059400, Seita.8G059600, Seita.8G062000, Seita.8G062200, Seita.8G062700, Seita.8G063300, Seita.8G065000, Seita.8G065700, Seita.8G071000, Seita.8G071200, Seita.8G072000, Seita.8G073400, Seita.8G073500, Seita.8G074400, Seita.8G075300, Seita.8G076800, Seita.8G078800, Seita.8G079900, Seita.8G080500, Seita.8G082700, Seita.8G082800, Seita.8G083100, Seita.8G083200, Seita.8G083300,
Seita.8G083400, Seita.8G084100, Seita.8G084700, Seita.8G085600, Seita.8G086100, Seita.8G086200, Seita.8G088600, Seita.8G091800, Seita.8G091900, Seita.8G093500, Seita.8G094400, Seita.8G094500, Seita.8G095200, Seita.8G096000, Seita.8G096400, Seita.8G097200, Seita.8G097600, Seita.8G101500, Seita.8G102100, Seita.8G105100, Seita.8G106000, Seita.8G106900, Seita.8G107100, Seita.8G108300, Seita.8G109000,
Seita.8G109500, Seita.8G109700, Seita.8G109800, Seita.8G110500, Seita.8G111600, Seita.8G111800, Seita.8G112200, Seita.8G114300, Seita.8G115500, Seita.8G116300, Seita.8G116500, Seita.8G119400, Seita.8G119800, Seita.8G120000, Seita.8G121100, Seita.8G122200, Seita.8G125700, Seita.8G126200, Seita.8G127300, Seita.8G128000, Seita.8G128300, Seita.8G129100, Seita.8G129200, Seita.8G129300, Seita.8G130700,
Seita.8G131200, Seita.8G131300, Seita.8G131500, Seita.8G132700, Seita.8G133200, Seita.8G133500, Seita.8G134700, Seita.8G135000, Seita.8G135500, Seita.8G137400, Seita.8G137500, Seita.8G138000, Seita.8G139800, Seita.8G140200, Seita.8G141500, Seita.8G141900, Seita.8G143200, Seita.8G143900, Seita.8G144100, Seita.8G144200, Seita.8G145200, Seita.8G145600, Seita.8G146200, Seita.8G146400, Seita.8G148300,
Seita.8G148400, Seita.8G149600, Seita.8G150100, Seita.8G150400, Seita.8G151100, Seita.8G151700, Seita.8G152400, Seita.8G152900, Seita.8G154400, Seita.8G155400, Seita.8G155900, Seita.8G157400, Seita.8G157700, Seita.8G158000, Seita.8G158200, Seita.8G158400, Seita.8G158800, Seita.8G159000, Seita.8G159200, Seita.8G159900, Seita.8G160300, Seita.8G160400, Seita.8G161700, Seita.8G162100, Seita.8G162300,
Seita.8G163100, Seita.8G163300, Seita.8G163500, Seita.8G164000, Seita.8G164300, Seita.8G164400, Seita.8G166000, Seita.8G166500, Seita.8G166600, Seita.8G167800, Seita.8G168900, Seita.8G169800, Seita.8G170800, Seita.8G171100, Seita.8G172000, Seita.8G172600, Seita.8G172800, Seita.8G173100, Seita.8G174500, Seita.8G174700, Seita.8G175600, Seita.8G176200, Seita.8G176300, Seita.8G176400, Seita.8G176500,
Seita.8G176700, Seita.8G177900, Seita.8G178900, Seita.8G179100, Seita.8G180400, Seita.8G181200, Seita.8G181400, Seita.8G183000, Seita.8G183600, Seita.8G183700, Seita.8G185800, Seita.8G185900, Seita.8G188600, Seita.8G189000, Seita.8G191000, Seita.8G191500, Seita.8G192300, Seita.8G193600, Seita.8G196900, Seita.8G197100, Seita.8G197300, Seita.8G197400, Seita.8G197500, Seita.8G197700, Seita.8G198000,
Seita.8G199000, Seita.8G199700, Seita.8G199800, Seita.8G200600, Seita.8G202000, Seita.8G202100, Seita.8G202600, Seita.8G203800, Seita.8G205600, Seita.8G206200, Seita.8G206400, Seita.8G206600, Seita.8G207500, Seita.8G208000, Seita.8G208800, Seita.8G209000, Seita.8G210500, Seita.8G212900, Seita.8G213400, Seita.8G213500, Seita.8G214300, Seita.8G215400, Seita.8G216800, Seita.8G221400, Seita.8G222000,
Seita.8G223100, Seita.8G224400, Seita.8G225000, Seita.8G225100, Seita.8G227600, Seita.8G227900, Seita.8G228200, Seita.8G228300, Seita.8G229400, Seita.8G229500, Seita.8G230400, Seita.8G232400, Seita.8G232700, Seita.8G234000, Seita.8G234600, Seita.8G234900, Seita.8G236500, Seita.8G237300, Seita.8G237900, Seita.8G239500, Seita.8G239600, Seita.8G239700, Seita.8G241000, Seita.8G242200, Seita.8G242900,
Seita.8G243200, Seita.8G245300, Seita.8G245700, Seita.8G246100, Seita.8G246300, Seita.8G246600, Seita.8G247100, Seita.8G247700, Seita.8G250000, Seita.8G250100, Seita.8G250300, Seita.8G250500, Seita.8G250800, Seita.8G252600, Seita.8G252800, Seita.8G252900, Seita.9G002400, Seita.9G002600, Seita.9G002900, Seita.9G003500, Seita.9G003600, Seita.9G006000, Seita.9G006100, Seita.9G006200, Seita.9G007300,
Seita.9G007400, Seita.9G007500, Seita.9G007800, Seita.9G008700, Seita.9G009300, Seita.9G009800, Seita.9G010300, Seita.9G013900, Seita.9G015100, Seita.9G015200, Seita.9G016400, Seita.9G017200, Seita.9G017400, Seita.9G017800, Seita.9G018000, Seita.9G018200, Seita.9G019300, Seita.9G020200, Seita.9G020900, Seita.9G021000, Seita.9G021500, Seita.9G021600, Seita.9G022900, Seita.9G025700, Seita.9G026100,
Seita.9G026200, Seita.9G026400, Seita.9G026800, Seita.9G027000, Seita.9G027400, Seita.9G027700, Seita.9G027900, Seita.9G028000, Seita.9G031200, Seita.9G031700, Seita.9G031900, Seita.9G033200, Seita.9G035000, Seita.9G035100, Seita.9G036100, Seita.9G036700, Seita.9G036800, Seita.9G037800, Seita.9G037900, Seita.9G038300, Seita.9G038500, Seita.9G039200, Seita.9G040600, Seita.9G042300, Seita.9G042600,
Seita.9G042700, Seita.9G043200, Seita.9G044500, Seita.9G044600, Seita.9G045200, Seita.9G046300, Seita.9G046700, Seita.9G047100, Seita.9G048600, Seita.9G050400, Seita.9G053200, Seita.9G055900, Seita.9G056600, Seita.9G059300, Seita.9G059500, Seita.9G059600, Seita.9G060000, Seita.9G060900, Seita.9G061100, Seita.9G061400, Seita.9G061800, Seita.9G062000, Seita.9G062100, Seita.9G062400, Seita.9G063800,
Seita.9G068700, Seita.9G070400, Seita.9G070600, Seita.9G070700, Seita.9G070900, Seita.9G071100, Seita.9G071500, Seita.9G071800, Seita.9G075500, Seita.9G075600, Seita.9G076100, Seita.9G077100, Seita.9G077400, Seita.9G077800, Seita.9G078900, Seita.9G082800, Seita.9G085300, Seita.9G086800, Seita.9G089300, Seita.9G090400, Seita.9G091100, Seita.9G092100, Seita.9G092900, Seita.9G093200, Seita.9G093300,
Seita.9G093600, Seita.9G093800, Seita.9G094100, Seita.9G096200, Seita.9G096800, Seita.9G097200, Seita.9G097600, Seita.9G100400, Seita.9G100500, Seita.9G100600, Seita.9G100700, Seita.9G102500, Seita.9G102800, Seita.9G103300, Seita.9G105000, Seita.9G106500, Seita.9G106900, Seita.9G109100, Seita.9G110800, Seita.9G111200, Seita.9G113000, Seita.9G114000, Seita.9G116200, Seita.9G117500, Seita.9G118100,
Seita.9G119100, Seita.9G121800, Seita.9G123800, Seita.9G124600, Seita.9G125400, Seita.9G125500, Seita.9G126600, Seita.9G127500, Seita.9G128100, Seita.9G128200, Seita.9G128500, Seita.9G129300, Seita.9G129500, Seita.9G130000, Seita.9G130100, Seita.9G131700, Seita.9G132100, Seita.9G132300, Seita.9G132600, Seita.9G132900, Seita.9G133100, Seita.9G133700, Seita.9G135100, Seita.9G135200, Seita.9G137000,
Seita.9G139300, Seita.9G140200, Seita.9G140400, Seita.9G140600, Seita.9G141300, Seita.9G141800, Seita.9G142600, Seita.9G143500, Seita.9G143700, Seita.9G144200, Seita.9G144600, Seita.9G145000, Seita.9G145400, Seita.9G145700, Seita.9G145800, Seita.9G149700, Seita.9G150900, Seita.9G153200, Seita.9G154100, Seita.9G155100, Seita.9G155200, Seita.9G155800, Seita.9G155900, Seita.9G156700, Seita.9G157100,
Seita.9G157400, Seita.9G158100, Seita.9G158200, Seita.9G158400, Seita.9G158600, Seita.9G160400, Seita.9G160700, Seita.9G161100, Seita.9G161400, Seita.9G161800, Seita.9G162700, Seita.9G163900, Seita.9G164300, Seita.9G164700, Seita.9G166100, Seita.9G167600, Seita.9G168200, Seita.9G168400, Seita.9G169200, Seita.9G169600, Seita.9G170400, Seita.9G170500, Seita.9G171300, Seita.9G171600, Seita.9G171700,
Seita.9G173600, Seita.9G174800, Seita.9G175200, Seita.9G175500, Seita.9G175600, Seita.9G175900, Seita.9G176200, Seita.9G177300, Seita.9G177400, Seita.9G177700, Seita.9G178000, Seita.9G178100, Seita.9G179900, Seita.9G180900, Seita.9G181300, Seita.9G181400, Seita.9G182100, Seita.9G183100, Seita.9G183400, Seita.9G183500, Seita.9G185400, Seita.9G185500, Seita.9G185700, Seita.9G185800, Seita.9G185900,
Seita.9G188000, Seita.9G189100, Seita.9G191100, Seita.9G191200, Seita.9G193800, Seita.9G194400, Seita.9G195200, Seita.9G195700, Seita.9G196100, Seita.9G196200, Seita.9G196300, Seita.9G197100, Seita.9G197200, Seita.9G197400, Seita.9G198600, Seita.9G198700, Seita.9G199200, Seita.9G200200, Seita.9G200500, Seita.9G201100, Seita.9G201500, Seita.9G203100, Seita.9G204500, Seita.9G204600, Seita.9G206100,
Seita.9G206500, Seita.9G206800, Seita.9G209100, Seita.9G209300, Seita.9G211000, Seita.9G211400, Seita.9G211800, Seita.9G213100, Seita.9G213600, Seita.9G214100, Seita.9G215300, Seita.9G216000, Seita.9G216800, Seita.9G216900, Seita.9G217400, Seita.9G218100, Seita.9G218400, Seita.9G218500, Seita.9G219400, Seita.9G220400, Seita.9G220700, Seita.9G222400, Seita.9G223100, Seita.9G224500, Seita.9G224600,
Seita.9G227700, Seita.9G230100, Seita.9G231500, Seita.9G232900, Seita.9G233100, Seita.9G234500, Seita.9G236300, Seita.9G236700, Seita.9G238500, Seita.9G239300, Seita.9G239400, Seita.9G239600, Seita.9G240100, Seita.9G240200, Seita.9G240900, Seita.9G241200, Seita.9G242000, Seita.9G242100, Seita.9G242500, Seita.9G242600, Seita.9G242700, Seita.9G242900, Seita.9G243300, Seita.9G243800, Seita.9G244900,
Seita.9G245200, Seita.9G245500, Seita.9G245800, Seita.9G245900, Seita.9G246300, Seita.9G246800, Seita.9G247400, Seita.9G248500, Seita.9G248800, Seita.9G249100, Seita.9G249500, Seita.9G251100, Seita.9G251500, Seita.9G251600, Seita.9G251900, Seita.9G252000, Seita.9G253400, Seita.9G255500, Seita.9G256300, Seita.9G256500, Seita.9G258100, Seita.9G258200, Seita.9G261800, Seita.9G261900, Seita.9G263500,
Seita.9G264200, Seita.9G264700, Seita.9G264800, Seita.9G264900, Seita.9G265000, Seita.9G265100, Seita.9G265200, Seita.9G265400, Seita.9G265600, Seita.9G265900, Seita.9G270400, Seita.9G271900, Seita.9G272100, Seita.9G272900, Seita.9G273200, Seita.9G276200, Seita.9G277900, Seita.9G278100, Seita.9G278600, Seita.9G278900, Seita.9G279200, Seita.9G280600, Seita.9G281000, Seita.9G281300, Seita.9G281500,
Seita.9G281600, Seita.9G281900, Seita.9G282000, Seita.9G282300, Seita.9G282600, Seita.9G283800, Seita.9G284200, Seita.9G285900, Seita.9G288800, Seita.9G289400, Seita.9G289800, Seita.9G289900, Seita.9G290900, Seita.9G291700, Seita.9G292400, Seita.9G294400, Seita.9G295300, Seita.9G295900, Seita.9G296000, Seita.9G296900, Seita.9G297300, Seita.9G298300, Seita.9G298500, Seita.9G300400, Seita.9G302100,
Seita.9G304000, Seita.9G304500, Seita.9G306300, Seita.9G307500, Seita.9G308200, Seita.9G308300, Seita.9G309200, Seita.9G309500, Seita.9G310100, Seita.9G311300, Seita.9G311600, Seita.9G311700, Seita.9G312500, Seita.9G313300, Seita.9G313900, Seita.9G314100, Seita.9G314600, Seita.9G314900, Seita.9G315300, Seita.9G315500, Seita.9G316400, Seita.9G316800, Seita.9G317600, Seita.9G317800, Seita.9G319100,
Seita.9G319700, Seita.9G321800, Seita.9G322500, Seita.9G323200, Seita.9G324200, Seita.9G325600, Seita.9G325800, Seita.9G326800, Seita.9G327900, Seita.9G328100, Seita.9G328900, Seita.9G330200, Seita.9G331100, Seita.9G331500, Seita.9G331800, Seita.9G332200, Seita.9G333600, Seita.9G334900, Seita.9G335000, Seita.9G337300, Seita.9G337400, Seita.9G337500, Seita.9G337600, Seita.9G337700, Seita.9G338000,
Seita.9G339100, Seita.9G339500, Seita.9G339600, Seita.9G340100, Seita.9G340200, Seita.9G342400, Seita.9G342700, Seita.9G343100, Seita.9G343800, Seita.9G344400, Seita.9G344800, Seita.9G344900, Seita.9G345200, Seita.9G347200, Seita.9G347500, Seita.9G348400, Seita.9G348500, Seita.9G349200, Seita.9G349500, Seita.9G349900, Seita.9G350600, Seita.9G350800, Seita.9G351300, Seita.9G351800, Seita.9G352100,
Seita.9G353500, Seita.9G354700, Seita.9G354800, Seita.9G357300, Seita.9G359700, Seita.9G361400, Seita.9G361600, Seita.9G361700, Seita.9G361800, Seita.9G362300, Seita.9G362400, Seita.9G362800, Seita.9G363700, Seita.9G364800, Seita.9G365000, Seita.9G366800, Seita.9G366900, Seita.9G367500, Seita.9G367700, Seita.9G368100, Seita.9G369600, Seita.9G370400, Seita.9G370900, Seita.9G371500, Seita.9G374000,
Seita.9G374400, Seita.9G374700, Seita.9G375500, Seita.9G378900, Seita.9G380300, Seita.9G380500, Seita.9G381000, Seita.9G381600, Seita.9G381700, Seita.9G382000, Seita.9G382100, Seita.9G382200, Seita.9G382900, Seita.9G384200, Seita.9G384300, Seita.9G384500, Seita.9G385000, Seita.9G385100, Seita.9G386200, Seita.9G390500, Seita.9G391800, Seita.9G392900, Seita.9G393500, Seita.9G393600, Seita.9G394900,
Seita.9G395300, Seita.9G395800, Seita.9G396700, Seita.9G397300, Seita.9G397800, Seita.9G398300, Seita.9G398600, Seita.9G400000, Seita.9G400100, Seita.9G400200, Seita.9G401100, Seita.9G401300, Seita.9G401700, Seita.9G402400, Seita.9G403300, Seita.9G403400, Seita.9G403500, Seita.9G403900, Seita.9G404300, Seita.9G405600, Seita.9G405900, Seita.9G407100, Seita.9G407200, Seita.9G407300, Seita.9G408100,
Seita.9G410100, Seita.9G410400, Seita.9G410800, Seita.9G412100, Seita.9G412300, Seita.9G412500, Seita.9G412600, Seita.9G413400, Seita.9G414300, Seita.9G415300, Seita.9G418600, Seita.9G419600, Seita.9G421600, Seita.9G422100, Seita.9G422500, Seita.9G423200, Seita.9G423400, Seita.9G424500, Seita.9G426400, Seita.9G426700, Seita.9G428000, Seita.9G428300, Seita.9G428900, Seita.9G429500, Seita.9G430500,
Seita.9G431200, Seita.9G431500, Seita.9G432900, Seita.9G433000, Seita.9G437200, Seita.9G437500, Seita.9G438600, Seita.9G439000, Seita.9G439100, Seita.9G443600, Seita.9G444900, Seita.9G445000, Seita.9G445100, Seita.9G446300, Seita.9G447200, Seita.9G450400, Seita.9G450500, Seita.9G450900, Seita.9G451400, Seita.9G451900, Seita.9G452500, Seita.9G454000, Seita.9G454400, Seita.9G455000, Seita.9G456300,
Seita.9G457800, Seita.9G457900, Seita.9G458100, Seita.9G459100, Seita.9G459900, Seita.9G460300, Seita.9G462100, Seita.9G464600, Seita.9G464700, Seita.9G465400, Seita.9G466700, Seita.9G466800, Seita.9G466900, Seita.9G467000, Seita.9G467300, Seita.9G467600, Seita.9G468500, Seita.9G468700, Seita.9G469900, Seita.9G470100, Seita.9G470400, Seita.9G471300, Seita.9G474200, Seita.9G474300, Seita.9G475500,
Seita.9G475600, Seita.9G476000, Seita.9G476400, Seita.9G477300, Seita.9G478100, Seita.9G478400, Seita.9G478900, Seita.9G480000, Seita.9G480200, Seita.9G480800, Seita.9G482900, Seita.9G483200, Seita.9G483300, Seita.9G483400, Seita.9G483900, Seita.9G484500, Seita.9G485900, Seita.9G486600, Seita.9G486700, Seita.9G487300, Seita.9G488900, Seita.9G491100, Seita.9G493800, Seita.9G494200, Seita.9G496400,
Seita.9G496900, Seita.9G497300, Seita.9G497800, Seita.9G497900, Seita.9G498200, Seita.9G498300, Seita.9G499200, Seita.9G499400, Seita.9G500500, Seita.9G501200, Seita.9G501300, Seita.9G501400, Seita.9G501800, Seita.9G502500, Seita.9G502800, Seita.9G503100, Seita.9G503900, Seita.9G505900, Seita.9G507600, Seita.9G507800, Seita.9G508000, Seita.9G508100, Seita.9G512000, Seita.9G513100, Seita.9G513500,
Seita.9G513600, Seita.9G514500, Seita.9G517000, Seita.9G517400, Seita.9G518000, Seita.9G519300, Seita.9G519500, Seita.9G522700, Seita.9G522900, Seita.9G523300, Seita.9G524100, Seita.9G526000, Seita.9G527000, Seita.9G528000, Seita.9G528100, Seita.9G528400, Seita.9G529100, Seita.9G529300, Seita.9G530000, Seita.9G530200, Seita.9G530400, Seita.9G530500, Seita.9G531300, Seita.9G532200, Seita.9G533400,
Seita.9G533500, Seita.9G534000, Seita.9G534400, Seita.9G534700, Seita.9G535000, Seita.9G536100, Seita.9G536900, Seita.9G537100, Seita.9G538300, Seita.9G538600, Seita.9G539700, Seita.9G539800, Seita.9G540200, Seita.9G541400, Seita.9G543000, Seita.9G544300, Seita.9G545300, Seita.9G548700, Seita.9G548900, Seita.9G549500, Seita.9G550300, Seita.9G550900, Seita.9G551600, Seita.9G552900, Seita.9G553400,
Seita.9G553900, Seita.9G554800, Seita.9G555100, Seita.9G556400, Seita.9G557000, Seita.9G557800, Seita.9G558000, Seita.9G559400, Seita.9G562600, Seita.9G562800, Seita.9G563200, Seita.9G564700, Seita.9G565000, Seita.9G565300, Seita.9G565400, Seita.9G566700, Seita.9G567500, Seita.9G567600, Seita.9G567700, Seita.9G568000, Seita.9G568100, Seita.9G568200, Seita.9G568700, Seita.9G569200, Seita.9G570400,
Seita.9G570700, Seita.9G571100, Seita.9G572100, Seita.9G572200, Seita.9G572400, Seita.9G572800, Seita.9G574000, Seita.9G574600, Seita.9G575200, Seita.9G575500, Seita.9G575600, Seita.9G576000, Seita.9G576900, Seita.9G578000, Seita.9G579000, Seita.9G579200, Seita.9G580000, Seita.9G581300, Seita.J000500, Seita.J001100, Seita.J002500, Seita.J004100, Seita.J004600, Seita.J004800, Seita.J011800,
Seita.J022100, Seita.J024300, Seita.J024400, Seita.J024900, Seita.J025000, Seita.J026000, Seita.J026100, Seita.J026900, Seita.J028300, Seita.J029200, Seita.J029700, Seita.J031600, Seita.J031900
